L-histidine degradation into L-glutamate in Halolamina pelagica

Class: Amino-acid degradation. Proteins placed by automatic annotation (unreviewed entries).

Sub-pathway: N-formimidoyl-L-glutamate from L-histidine
Step 1 of 3: histidine ammonia-lyase (EC 4.3.1.3). Genes: SAMN05216277_11043 (A0A1I5TQ38)
  L-histidine = trans-urocanate + NH4(+) [RHEA:21232]
Step 2 of 3: urocanate hydratase (EC 4.2.1.49). Genes: hutU (SAMN05216277_11046, A0A1I5TQ74)
  4-imidazolone-5-propanoate = trans-urocanate + H2O [RHEA:13101]
Step 3 of 3: imidazolonepropionase (EC 3.5.2.7). Genes: hutI (SAMN05216277_11044, A0A1I5TRE2)
  4-imidazolone-5-propanoate + H2O = N-formimidoyl-L-glutamate [RHEA:23660]
